# Base excision repair - Agrobacterium radiobacter
KEGG pathway arai03410
Organism: Agrobacterium radiobacter (Prokaryotes > Bacteria > Alphaproteobacteria > Agrobacterium)
Projected from a reference pathway through KEGG orthologs, so not all of it need apply to this organism.
Only part of this genome's gene assignments is listed here.
Class: Genetic Information Processing > Replication and repair

Genes
ligA (ACN9MK_08735): DNA ligase (NAD+) [K01972; EC 6.5.1.2]
polA (ACN9MK_13120): DNA polymerase I [K02335; EC 2.7.7.7]
mutY (ACN9MK_02170): A/G-specific adenine glycosylase [K03575; EC 3.2.2.31]
ung (ACN9MK_10640): uracil-DNA glycosylase [K03648; EC 3.2.2.27]
recJ (ACN9MK_06315): single-stranded-DNA-specific exonuclease [K07462; EC 3.1.-.-]
mutM (ACN9MK_14135): formamidopyrimidine-DNA glycosylase [K10563; EC 3.2.2.23, 4.2.99.18]
nth (ACN9MK_15680): endonuclease III [K10773; EC 3.2.2.-, 4.2.99.18]
